# Tyrosine metabolism - Nitrosopumilus piranensis
KEGG pathway nid00350
Organism: Nitrosopumilus piranensis (Prokaryotes > Archaea > Nitrososphaerota > Nitrosopumilus)
Genes are placed on KEGG's reference pathway by orthology. The organism may not use every step.
Only part of this genome's gene assignments is listed here.
Class: Metabolism > Amino acid metabolism

Reactions
L-Tyrosine <=> 3-(4-Hydroxyphenyl)pyruvate. L-Tyrosine + 2-Oxoglutarate <=> 3-(4-Hydroxyphenyl)pyruvate + L-Glutamate (R00734, EC 2.6.1.1, 2.6.1.9). Catalysed by aspartate aminotransferase: NPIRD3C_0557, NPIRD3C_1675, NPIRD3C_1728; histidinol-phosphate aminotransferase: NPIRD3C_0089.
Succinate semialdehyde => Succinate. Succinate semialdehyde + NAD+ + H2O <=> Succinate + NADH + H+ (R00713, EC 1.2.1.16). Catalysed by succinate-semialdehyde dehydrogenase / glutarate-semialdehyde dehydrogenase: gabD (NPIRD3C_0445).
Succinate semialdehyde => Succinate. Succinate semialdehyde + NADP+ + H2O <=> Succinate + NADPH + H+ (R00714, EC 1.2.1.16, 1.2.1.79). Catalysed by succinate-semialdehyde dehydrogenase / glutarate-semialdehyde dehydrogenase: gabD.
3,4-Dihydroxyphenylethyleneglycol <=> 3,4-Dihydroxymandelaldehyde. 3,4-Dihydroxyphenylethyleneglycol + NAD+ <=> 3,4-Dihydroxymandelaldehyde + NADH + H+ (R04880, EC 1.1.1.1). Catalysed by alcohol dehydrogenase, propanol-preferring: NPIRD3C_0912, adh (NPIRD3C_1754).
